Glutathione biosynthesis in Wenzhouxiangella marina

Class: Sulfur metabolism. Proteins placed by automatic annotation (unreviewed entries).

Sub-pathway: glutathione from L-cysteine and L-glutamate
Step 2 of 2: glutathione synthase (EC 6.3.2.3). Genes: gshB (WM2015_367, A0A0K0XSW3)
  gamma-L-glutamyl-L-cysteine + glycine + ATP = glutathione + ADP + phosphate + H(+) [RHEA:13557]
